Valine, leucine and isoleucine degradation in Paenibacillus donghaensis KCTC 13049
Subsystem of EMBL GEMs Paenibacillus donghaensis KCTC 13049, a genome-scale metabolic model of Paenibacillus donghaensis KCTC 13049. It holds 4 reactions and 4 genes.
The model file names no subsystems; reactions are grouped by the subsystem or pathway that their identifiers have in BiGG, VMH, KEGG or MetaCyc, so a group may be only a fragment of its pathway.

1. 3-hydroxyacyl-CoA dehydratase (3-hydroxyisobutyryl-CoA) (mitochondria) (ECOAH12), EC 4.2.1.17
   H2O + 2-Methylprop-2-enoyl-CoA → (S)-3-Hydroxyisobutyryl-CoA  (cytosol)

2. 2-oxoisovalerate dehydrogenase (acylating; 4-methyl-2-oxopentaoate) (OIVD1r), EC 1.2.1.25
   4-Methyl-2-oxopentanoate + CoA + NAD+ → CO2 + NADH + Isovaleryl-CoA  (cytosol)
   Genes: WP_087917075.1 and WP_087917076.1 and WP_087917077.1 and WP_087920352.1

3. 2-oxoisovalerate dehydrogenase (acylating; 3-methyl-2-oxobutanoate) (OIVD2), EC 1.2.1.25
   3-Methyl-2-oxobutanoate + CoA + NAD+ → CO2 + NADH + Isobutyryl-CoA  (cytosol)
   Genes: WP_087917075.1 and WP_087917076.1 and WP_087917077.1 and WP_087920352.1

4. 2-oxoisovalerate dehydrogenase (acylating; 3-methyl-2-oxopentanoate) (OIVD3), EC 1.2.1.25
   (S)-3-Methyl-2-oxopentanoate + CoA + NAD+ → CO2 + NADH + 2-Methylbutanoyl-CoA  (cytosol)
   Genes: WP_087917075.1 and WP_087917076.1 and WP_087917077.1 and WP_087920352.1